Organism: Citrus clementina
Source: MapMan bin assignment (PLAZA 5.0)

Factor (1):
LOC18051337

DsDNA helicase (1):
LOC18043008

MapMan bin: DNA damage response > interstrand crosslink (ICL) repair
Identifier: 14.8
Parent bin: DNA damage response
Child terms with annotated genes: DNA damage response > interstrand crosslink (ICL) repair > repair factor (SNM) (1); DNA damage response > interstrand crosslink (ICL) repair > dsDNA helicase (FANCJ) (1)
